AMP biosynthesis via salvage pathway in Nakamurella aerolata

Class: Purine metabolism. Proteins placed by automatic annotation (unreviewed entries).

Sub-pathway: AMP from ADP
Step 1 of 1: adenylate kinase (EC 2.7.4.3). Genes: adk (HKD39_05740, A0A849AED9)
  AMP + ATP = 2 ADP [RHEA:12973]
